Lipoprotein biosynthesis (N-acyl transfer) in Blastomonas natatoria

Class: Protein modification. Proteins placed by automatic annotation (unreviewed entries).

Member: apolipoprotein N-acyltransferase (EC 2.3.1.269). Genes: lnt (C7451_10328, A0A2V3V830)
  N-terminal S-1,2-diacyl-sn-glyceryl-L-cysteinyl-[lipoprotein] + a glycerophospholipid = N-acyl-S-1,2-diacyl-sn-glyceryl-L-cysteinyl-[lipoprotein] + a 2-acyl-sn-glycero-3-phospholipid + H(+) [RHEA:48228]
